Alanine, aspartate and glutamate metabolism - Helicobacter suis
KEGG pathway hsh00250
Organism: Helicobacter suis (Prokaryotes > Bacteria > Campylobacterota > Helicobacter)
Derived from the reference map by orthology, which does not show that the pathway is active here.
Class: Metabolism > Amino acid metabolism

[Reactions]
  L-Glutamate <=> Ammonia + 2-Oxoglutarate. L-Glutamate + NADP+ + H2O <=> 2-Oxoglutarate + Ammonia + NADPH + H+ (R00248, EC 1.4.1.4). Catalysed by glutamate dehydrogenase (NADP+): gdhA (NHP194022_04780).
  L-Glutamate => L-Glutamine. ATP + L-Glutamate + Ammonia <=> ADP + Orthophosphate + L-Glutamine (R00253, EC 6.3.1.2). Catalysed by glutamine synthetase: glnA (NHP194022_02690).
  L-Glutamine => Ammonia + L-Glutamate. L-Glutamine + H2O <=> L-Glutamate + Ammonia (R00256, EC 6.3.5.5). Catalysed by carbamoyl-phosphate synthase large subunit: NHP194022_07900, NHP194022_07910; carbamoyl-phosphate synthase small subunit: pyrAa (NHP194022_05400).
  L-Glutamine => Carbamoyl phosphate. 2 ATP + L-Glutamine + HCO3- + H2O <=> 2 ADP + Orthophosphate + L-Glutamate + Carbamoyl phosphate (R00575, EC 6.3.5.5). Catalysed by carbamoyl-phosphate synthase large subunit: NHP194022_07900, NHP194022_07910; carbamoyl-phosphate synthase small subunit: pyrAa.
  L-Glutamine => D-Glucosamine 6-phosphate. L-Glutamine + D-Fructose 6-phosphate <=> L-Glutamate + D-Glucosamine 6-phosphate (R00768, EC 2.6.1.16). Catalysed by glutamine---fructose-6-phosphate transaminase (isomerizing): glmS (NHP194022_13710).
  L-Glutamine => 5-Phosphoribosylamine. 5-Phosphoribosylamine + Diphosphate + L-Glutamate <=> L-Glutamine + 5-Phospho-alpha-D-ribose 1-diphosphate + H2O (R01072, EC 2.4.2.14). Catalysed by amidophosphoribosyltransferase: purF (NHP194022_01700).
  (S)-1-Pyrroline-5-carboxylate <=> L-Glutamate. (S)-1-Pyrroline-5-carboxylate + NAD+ + 2 H2O <=> L-Glutamate + NADH + H+ (R00707, EC 1.2.1.88). Catalysed by RHH-type transcriptional regulator, proline utilization regulon repressor / proline dehydrogenase / delta 1-pyrroline-5-carboxylate dehydrogenase: putA (NHP194022_08290).
  (S)-1-Pyrroline-5-carboxylate <=> L-Glutamate. (S)-1-Pyrroline-5-carboxylate + NADP+ + 2 H2O <=> L-Glutamate + NADPH + H+ (R00708, EC 1.2.1.88). Catalysed by RHH-type transcriptional regulator, proline utilization regulon repressor / proline dehydrogenase / delta 1-pyrroline-5-carboxylate dehydrogenase: putA.
  Pyruvate => L-Alanine. L-Alanine + NAD+ + H2O <=> Pyruvate + Ammonia + NADH + H+ (R00396, EC 1.4.1.1). Catalysed by alanine dehydrogenase: ald (NHP194022_05720).
  L-Aspartate <=> Oxaloacetate. L-Aspartate + 2-Oxoglutarate <=> Oxaloacetate + L-Glutamate (R00355, EC 2.6.1.1). Catalysed by aspartate aminotransferase: aspB (NHP194022_00290).
  L-Asparagine => L-Aspartate. L-Asparagine + H2O <=> L-Aspartate + Ammonia (R00485, EC 3.5.1.1). Catalysed by L-asparaginase: NHP194022_03870, NHP194022_14820.
  L-Aspartate => Fumarate. L-Aspartate <=> Fumarate + Ammonia (R00490, EC 4.3.1.1). Catalysed by aspartate ammonia-lyase: aspA (NHP194022_00260).
  L-Aspartate => N6-(1,2-Dicarboxyethyl)-AMP. GTP + IMP + L-Aspartate <=> GDP + Orthophosphate + N6-(1,2-Dicarboxyethyl)-AMP (R01135, EC 6.3.4.4). Catalysed by adenylosuccinate synthase: purA (NHP194022_15180).
  N6-(1,2-Dicarboxyethyl)-AMP => Fumarate. N6-(1,2-Dicarboxyethyl)-AMP <=> Fumarate + AMP (R01083, EC 4.3.2.2). Catalysed by adenylosuccinate lyase: purB (NHP194022_07610).
  L-Aspartate => N-Carbamoyl-L-aspartate. Carbamoyl phosphate + L-Aspartate <=> Orthophosphate + N-Carbamoyl-L-aspartate (R01397, EC 2.1.3.2). Catalysed by aspartate carbamoyltransferase catalytic subunit: pyrB (NHP194022_11260).
